Organism: Actinomyces respiraculi. Proteins placed by automatic annotation (unreviewed entries).

Sub-pathway: carbamoyl phosphate from L-arginine
Step 1 of 2: arginine deiminase (EC 3.5.3.6). Genes: arcA (ID810_11400, A0A7T0PWX6)
  L-arginine + H2O = L-citrulline + NH4(+) [RHEA:19597]

Pathway: L-arginine degradation via ADI pathway (amino-acid degradation) in Actinomyces respiraculi.
